Transport, Outer Membrane Porin in Aquimarina pacifica SW150
Subsystem of EMBL GEMs Aquimarina pacifica SW150, a genome-scale metabolic model of Aquimarina pacifica SW150. It holds 55 reactions and 6 genes.
The model file names no subsystems; reactions are grouped by the subsystem or pathway that their identifiers have in BiGG, VMH, KEGG or MetaCyc, so a group may be only a fragment of its pathway.

- Acetate [extracellular space] <=> Acetate [periplasm]. Acetate transport via diffusion (extracellular to periplasm), encoded by WP_025742478.1 or WP_025743144.1.
- N-Acetyl-D-glucosamine(anhydrous)N-Acetylmuramic acid [extracellular space] <=> N-Acetyl-D-glucosamine(anhydrous)N-Acetylmuramic acid [periplasm]. GlcNAc-anhMurNAc transport via diffusion (extracellular to periplasm), no gene assigned.
- L-Asparagine [extracellular space] <=> L-Asparagine [periplasm]. L-asparagine transport via diffusion (extracellular to periplasm), no gene assigned.
- Butyrate (n-C4:0) [extracellular space] <=> Butyrate (n-C4:0) [periplasm]. Butyrate transport via diffusion (extracellular to periplasm), encoded by WP_025742478.1 or WP_025743144.1.
- Calcium [extracellular space] <=> Calcium [periplasm]. Calcium (Ca+2) transport via diffusion (extracellular to periplasm) (EC 3.6.3.8), encoded by WP_025742478.1 or WP_025743144.1.
- Cadmium [extracellular space] <=> Cadmium [periplasm]. Cadmium (Cd+2) transport via diffusion (extracellular to periplasm), encoded by WP_025742478.1 or WP_025743144.1.
- Chloride [extracellular space] <=> Chloride [periplasm]. Chloride (Cl-1) transport via diffusion (extracellular to periplasm), encoded by WP_025742478.1 or WP_025743144.1.
- CO2 [extracellular space] <=> CO2 [periplasm]. CO2 transport via diffusion (extracellular to periplasm), encoded by WP_025742478.1 or WP_025743144.1.
- Co2+ [extracellular space] <=> Co2+ [periplasm]. Cobalt (Co+2) transport via diffusion (extracellular to periplasm), encoded by WP_025742478.1 or WP_025743144.1.
- Cu2+ [extracellular space] <=> Cu2+ [periplasm]. Copper (Cu+2) transport via diffusion (extracellular to periplasm), encoded by WP_025742478.1 or WP_025743144.1.
- Cu+ [extracellular space] <=> Cu+ [periplasm]. Copper (Cu+1) transport via diffusion (extracellular to periplasm), encoded by WP_025742478.1 or WP_025743144.1.
- L-Cysteine [extracellular space] <=> L-Cysteine [periplasm]. L-cysteine transport via diffusion (extracellular to periplasm), no gene assigned.
- Ethanol [extracellular space] <=> Ethanol [periplasm]. Ethanol transport via diffusion (extracellular to periplasm), encoded by WP_025742478.1 or WP_025743144.1.
- Formaldehyde [extracellular space] <=> Formaldehyde [periplasm]. Formaldehyde transport via diffusion (extracellular to periplasm), no gene assigned.
- Fe2+ [extracellular space] <=> Fe2+ [periplasm]. Iron (II) transport via diffusion (extracellular to periplasm), encoded by WP_025742478.1 or WP_025743144.1.
- Fe3+ [extracellular space] <=> Fe3+ [periplasm]. Iron (III) transport via diffusion (extracellular to periplasm), encoded by WP_025742478.1 or WP_025743144.1.
- Formate [extracellular space] <=> Formate [periplasm]. Formate transport via diffusion (extracellular to periplasm), encoded by WP_025742478.1 or WP_025743144.1.
- D-Glucose 1-phosphate [extracellular space] <=> D-Glucose 1-phosphate [periplasm]. D-glucose 1-phosphate transport via diffusion, no gene assigned.
- Sn-Glycero-3-phosphoethanolamine [extracellular space] <=> Sn-Glycero-3-phosphoethanolamine [periplasm]. Glycero-3-phosphoethanolamine transport via diffusion (extracellular to periplasm), no gene assigned.
- Glycerophosphoglycerol [extracellular space] <=> Glycerophosphoglycerol [periplasm]. Glycerophoglycerol transport via diffusion (extracellular to periplasm), no gene assigned.
- Alpha-D-Galactose 1-phosphate [extracellular space] <=> Alpha-D-Galactose 1-phosphate [periplasm]. D-galactose 1-phosphate transport via diffusion (extracellular to periplasm), no gene assigned.
- D-Galactose [extracellular space] <=> D-Galactose [periplasm]. D-galactose transport via diffusion (extracellular to periplasm), no gene assigned.
- D-Galacturonate [extracellular space] <=> D-Galacturonate [periplasm]. D-galacturonate transport via diffusion (extracellular to periplasm), encoded by WP_025742478.1 or WP_025743144.1.
- D-Glucuronate [extracellular space] <=> D-Glucuronate [periplasm]. D-glucuronat transport via diffusion (extracellular to periplasm), encoded by WP_025742478.1 or WP_025743144.1.
- L-Glutamine [extracellular space] <=> L-Glutamine [periplasm]. L-glutamine transport via diffusion (extracellular to periplasm), no gene assigned.
- Glycerol [extracellular space] <=> Glycerol [periplasm]. Glycerol transport via diffusion (extracellular to periplasm), encoded by WP_025742478.1 or WP_025743144.1.
- Reduced glutathione [extracellular space] <=> Reduced glutathione [periplasm]. Glutathione transport via diffusion (extracellular to periplasm), no gene assigned.
- H2O [extracellular space] <=> H2O [periplasm]. H2O transport via diffusion (extracellular to periplasm), encoded by WP_025742075.1 or WP_025742095.1 or WP_025742478.1 or WP_025743144.1 or WP_025743907.1 or WP_051477708.1 (can also be spontaneous).
- H2 [extracellular space] <=> H2 [periplasm]. Hydrogen transport via diffusion (extracellular to periplasm), encoded by WP_025742478.1 or WP_025743144.1.
- H+ [extracellular space] <=> H+ [periplasm]. Proton transport via diffusion (extracellular to periplasm), encoded by WP_025742478.1 or WP_025743144.1.
- Hypoxanthine [extracellular space] <=> Hypoxanthine [periplasm]. Hypoxanthine transport via diffusion (extracellular to periplasm), encoded by WP_025742478.1 or WP_025743144.1.
- Myo-Inositol [extracellular space] <=> Myo-Inositol [periplasm]. Inositol transport via diffusion (extracellular to periplasm), no gene assigned.
- Potassium [extracellular space] <=> Potassium [periplasm]. Potassium transport via diffusion (extracellular to periplasm), encoded by WP_025742478.1 or WP_025743144.1.
- L-alanine-L-glutamate [extracellular space] <=> L-alanine-L-glutamate [periplasm]. L-alanyl-L-glutamate transport via diffusion (extracellular to periplasm), no gene assigned.
- Lactose [extracellular space] <=> Lactose [periplasm]. Lactose transport via diffusion (extracellular to periplasm), no gene assigned.
- L-Leucine [extracellular space] <=> L-Leucine [periplasm]. L-leucine transport via diffusion (extracellular to periplasm), encoded by WP_025742478.1 or WP_025743144.1.
- L-Lysine [extracellular space] <=> L-Lysine [periplasm]. L-lysine transport via diffusion (extracellular to periplasm), encoded by WP_025742478.1 or WP_025743144.1.
- Methanol [extracellular space] <=> Methanol [periplasm]. Methanol transport via diffusion (extracellular to periplasm), encoded by WP_025742478.1 or WP_025743144.1.
- Magnesium [extracellular space] <=> Magnesium [periplasm]. Magnesium (Mg+2) transport via diffusion (extracellular to periplasm), encoded by WP_025742478.1 or WP_025743144.1.
- Molybdate [extracellular space] <=> Molybdate [periplasm]. Molybdate transport via diffusion (extracellular to periplasm), encoded by WP_025742478.1 or WP_025743144.1.
- Sodium [extracellular space] <=> Sodium [periplasm]. Sodium transport via diffusion (extracellular to periplasm), encoded by WP_025742478.1 or WP_025743144.1.
- Ammonium [extracellular space] <=> Ammonium [periplasm]. Ammonia transport via diffusion (extracellular to periplasm), encoded by WP_025742478.1 or WP_025743144.1 (can also be spontaneous).
- Nickel [extracellular space] <=> Nickel [periplasm]. Nickel transport via diffusion (extracellular to periplasm), encoded by WP_025742478.1 or WP_025743144.1.
- Nitrite [extracellular space] <=> Nitrite [periplasm]. Nitrite transport via diffusion (extracellular to periplasm), encoded by WP_025742478.1 or WP_025743144.1.
- Nitrate [extracellular space] <=> Nitrate [periplasm]. Nitrate transport via diffusion (extracellular to periplasm), encoded by WP_025742478.1 or WP_025743144.1.
- Phosphate [extracellular space] <=> Phosphate [periplasm]. Phosphate transport via diffusion (extracellular to periplasm), encoded by WP_025742478.1 or WP_025743144.1.
- Propionate (n-C3:0) [extracellular space] <=> Propionate (n-C3:0) [periplasm]. Propionate transport via diffusion, encoded by WP_025742478.1 or WP_025743144.1.
- L-Prolinylglycine [extracellular space] <=> L-Prolinylglycine [periplasm]. L-Prolinylglycine transport via diffusion (extracellular to periplasm), no gene assigned.
- Putrescine [extracellular space] <=> Putrescine [periplasm]. Putrescine transport via diffusion (extracellular to periplasm), no gene assigned.
- Pyruvate [extracellular space] <=> Pyruvate [periplasm]. Pyruvate transport via diffusion (extracellular to periplasm), encoded by WP_025742478.1 or WP_025743144.1.
- Sulfate [extracellular space] <=> Sulfate [periplasm]. Sulfate transport via diffusion (extracellular to periplasm), encoded by WP_025742478.1 or WP_025743144.1.
- Taurine [extracellular space] <=> Taurine [periplasm]. Taurine transport via diffusion (extracellular to periplasm), encoded by WP_025742478.1 or WP_025743144.1.
- Thiosulfate [extracellular space] <=> Thiosulfate [periplasm]. Thiosulfate transport via diffusion (extracellular to periplasm), encoded by WP_025742478.1 or WP_025743144.1.
- L-Valine [extracellular space] <=> L-Valine [periplasm]. L-valine transport via diffusion (extracellular to periplasm), encoded by WP_025742478.1 or WP_025743144.1.
- Zinc [extracellular space] <=> Zinc [periplasm]. Zinc (Zn+2) transport via diffusion (extracellular to periplasm), encoded by WP_025742478.1 or WP_025743144.1.